S-adenosyl-L-methionine biosynthesis in Paraburkholderia lacunae

Class: Amino-acid biosynthesis. Proteins placed by automatic annotation (unreviewed entries).

Sub-pathway: S-adenosyl-L-methionine from L-methionine
Step 1 of 1: methionine adenosyltransferase (EC 2.5.1.6). Genes: metK (DLM46_03335, A0A370NEQ9)
  L-methionine + ATP + H2O = S-adenosyl-L-methionine + phosphate + diphosphate [RHEA:21080]
